One subsystem of EMBL GEMs Nonlabens ulvanivorans PLR, a genome-scale metabolic model of Nonlabens ulvanivorans PLR: 3 reactions and 1 gene.
The model file names no subsystems; reactions are grouped by the subsystem or pathway that their identifiers have in BiGG, VMH, KEGG or MetaCyc, so a group may be only a fragment of its pathway.

- Menaquinone 8 [cytosol] + 4-Hydroxy-benzyl alcohol [periplasm] → Menaquinol 8 [cytosol] + 4-Hydroxybenzaldehyde [periplasm]. P-cresol methylhydroxylase / 4-hydroxybenzyl alcohol dehydrogenase(membrane bound, enzyme), no gene assigned.
- 4 H+ + Succinyl-CoA + Benzoate ⇌ Succinate + Benzoyl-CoA in the cytosol. Succinyl:benzoate CoA transferase, encoded by WP_036580150.1.
- 4-Hydroxybenzoate + Succinyl-CoA ⇌ Succinate + 4 hydroxybenoyl CoA in the cytosol. Succinyl:4-hydroxybenzoate CoA transferase, encoded by WP_036580150.1.

Subsystem: Aromatic Compound degradation